MapMan bin: Cell division > DNA replication > initiation > GINS DNA replication fork maintenance complex > component PSF1
Species: Solanum lycopersicum
Database: MapMan bin assignment (MapMan store resource 539)
Identifier: 13.1.2.5.1
Parent bin: Cell division > DNA replication > initiation > GINS DNA replication fork maintenance complex

Genes assigned to this bin (1):
- LOC101252021 (uncharacterized LOC101252021)
